Pathway: Gastric acid secretion - Myotis yumanensis (Yuma myotis)
KEGG pathway myum04971
Organism: Myotis yumanensis (Yuma myotis) (Eukaryotes > Animals > Mammals > Chiroptera)
The steps and any description are KEGG's general ones. This genome's genes are matched to them by orthology.
Class: Organismal Systems > Digestive system

Gastric acid is a key factor in normal upper gastrointestinal functions, including protein digestion and calcium and iron absorption, as well as providing some protection against bacterial infections. The principal stimulants of acid secretion at the level of the parietal cell are histamine (paracrine), gastrin (hormonal), and acetycholine (ACh; neurocrine). Stimulation of acid secretion typically involves an initial elevation of intracellular calcium and cAMP, followed by activation of protein kinase cascades, which trigger the translocation of the proton pump, H+,K+-ATPase, from cytoplasmic tubulovesicles to the apical plasma membrane and thereby H+ secretion into the stomach lumen.

[Interactions and regulation (reference wiring, genes placed by orthology)]
Acetylcholine activates CHRM3.
CHRM3 activates 139021168 [GNAQ].
139021168 [GNAQ] activates PLCB4 group (PLCB4, PLCB1, PLCB2, PLCB3).
PLCB4 group activates D-myo-Inositol 1,4,5-trisphosphate.
D-myo-Inositol 1,4,5-trisphosphate activates ITPR1/ITPR2/ITPR3.
Diacylglycerol activates PLCB4 group and PRKCA/PRKCB/PRKCG.
PRKCA/PRKCB/PRKCG activates EZR by phosphorylation.
EZR binds ACTG1/ACTB.
GAST activates CCKBR.
CCKBR activates 139021168 [GNAQ].
Calcium cation activates CALM3 group (CALM3, CALML6, CALML5, CALM1, CALM2, 139001798 [CALM], 139006314 [CALM], 139009651 [CALM], 139016088 [CALM], 139016822 [CALM]).
CALM3 group activates CAMK2A group (CAMK2A, CAMK2D, CAMK2B, CAMK2G) and MYLK3 group (MYLK3, MYLK4, MYLK, MYLK2).
SST activates SSTR2.
SSTR2 activates GNAI2/GNAI3/GNAI1.
GNAI2/GNAI3/GNAI1 inhibits ADCY1 group (ADCY1, ADCY2, ADCY3, ADCY4, ADCY5, ADCY6, ADCY7, ADCY8, ADCY9).
ADCY1 group activates 3',5'-Cyclic AMP.
3',5'-Cyclic AMP activates PRKACB/PRKACA.
3',5'-Cyclic AMP indirectly activates KCNE2/KCNQ1 and KCNJ1 group (KCNJ1, KCNJ2, KCNJ10, KCNJ16).
PRKACB/PRKACA activates EZR by phosphorylation.
Histamine activates HRH2.
HRH2 activates GNAS/139013592 [GNAS].
GNAS/139013592 [GNAS] activates ADCY1 group.

[Genes]
MYLK3 (138996829): myosin-light-chain kinase [K00907; EC 2.7.11.18]
MYLK4 (139001981): myosin-light-chain kinase [K00907; EC 2.7.11.18]
MYLK (139003916): myosin-light-chain kinase [K00907; EC 2.7.11.18]
MYLK2 (139013794): myosin-light-chain kinase [K00907; EC 2.7.11.18]
ATP1A1 (138995867): sodium/potassium-transporting ATPase subunit alpha [K01539; EC 7.2.2.13]
138996038: sodium/potassium-transporting ATPase subunit alpha [K01539; EC 7.2.2.13]
ATP1A4 (138996348): sodium/potassium-transporting ATPase subunit alpha [K01539; EC 7.2.2.13]
ATP1A3 (138996712): sodium/potassium-transporting ATPase subunit alpha [K01539; EC 7.2.2.13]
ATP1B2 (138994118): sodium/potassium-transporting ATPase subunit beta [K01540]
ATP1B1 (138996013): sodium/potassium-transporting ATPase subunit beta [K01540]
ATP1B3 (139022403): sodium/potassium-transporting ATPase subunit beta [K01540]
ATP4A (138996781): H+/K+-exchanging ATPase subunit alpha [K01542; EC 7.2.2.19]
ATP4B (139004920): H+/K+-exchanging ATPase subunit beta [K01543; EC 7.2.2.19]
CALM3 (138999455): (RefSeq) calmodulin-3 [K02183]
CALML6 (139001589): (RefSeq) calmodulin-like protein 6 [K02183]
139001798: calmodulin-1-like [K02183]
CALML5 (139006303): (RefSeq) calmodulin-like protein 5 [K02183]
139006314: calmodulin-like protein 3 [K02183]
139009651: calmodulin-1 [K02183]
CALM1 (139010478): (RefSeq) calmodulin-1 [K02183]
139016088: calmodulin-1-like [K02183]
139016822: calmodulin-1-like [K02183]
CALM2 (139019879): (RefSeq) calmodulin-2 [K02183]
PRKCA (138993756): (RefSeq) protein kinase C alpha type isoform X1 [K02677; EC 2.7.11.13]
CHRM3 (138999172): muscarinic acetylcholine receptor M3 [K04131]
HRH2 (139010205): histamine receptor H2 [K04150]
CCKBR (139018071): cholecystokinin B receptor [K04195]
SSTR2 (138993735): somatostatin receptor 2 [K04218]
PRKACB (139003501): protein kinase A [K04345; EC 2.7.11.11]
PRKACA (139011016): protein kinase A [K04345; EC 2.7.11.11]
CAMK2A (139010323): calcium/calmodulin-dependent protein kinase (CaM kinase) II [K04515; EC 2.7.11.17]
CAMK2D (139011314): calcium/calmodulin-dependent protein kinase (CaM kinase) II [K04515; EC 2.7.11.17]
CAMK2B (139016612): calcium/calmodulin-dependent protein kinase (CaM kinase) II [K04515; EC 2.7.11.17]
CAMK2G (139022031): calcium/calmodulin-dependent protein kinase (CaM kinase) II [K04515; EC 2.7.11.17]
GNAI2 (138992480): guanine nucleotide-binding protein G(i) subunit alpha [K04630]
GNAI3 (138996044): guanine nucleotide-binding protein G(i) subunit alpha [K04630]
GNAI1 (139016472): guanine nucleotide-binding protein G(i) subunit alpha [K04630]
GNAS (139013590): guanine nucleotide-binding protein G(s) subunit alpha [K04632]
139013592: guanine nucleotide-binding protein G(s) subunit alpha [K04632]
139021168: guanine nucleotide-binding protein G(q) subunit alpha [K04634]
KCNE2 (139002349): potassium voltage-gated channel Isk-related subfamily E member 2 [K04896]
KCNK2 (138995917): potassium channel subfamily K member 2 [K04913]
KCNK10 (139010654): potassium channel subfamily K member 10 [K04920]
KCNQ1 (139018555): potassium voltage-gated channel KQT-like subfamily member 1 [K04926]
ITPR1 (138992530): inositol 1,4,5-triphosphate receptor type 1 [K04958]
ITPR2 (139007261): inositol 1,4,5-triphosphate receptor type 2 [K04959]
ITPR3 (139012611): inositol 1,4,5-triphosphate receptor type 3 [K04960]
KCNJ1 (138997837): potassium inwardly-rectifying channel subfamily J member 1 [K04995]
KCNJ2 (138994816): potassium inwardly-rectifying channel subfamily J member 2 [K04996]
KCNJ10 (138995539): potassium inwardly-rectifying channel subfamily J member 10 [K05003]
KCNJ16 (138994817): potassium inwardly-rectifying channel subfamily J member 16 [K05009]
CFTR (139016151): cystic fibrosis transmembrane conductance regulator [K05031; EC 5.6.1.6]
SST (139002222): somatostatin [K05237]
ACTG1 (138995123): actin beta/gamma 1 [K05692]
ACTB (139010167): actin beta/gamma 1 [K05692]
SLC9A1 (139003055): solute carrier family 9 (sodium/hydrogen exchanger), member 1 [K05742]
PLCB4 (139013699): (RefSeq) 1-phosphatidylinositol 4,5-bisphosphate phosphodiesterase beta-4 isoform X1 [K05858; EC 3.1.4.11]
PLCB1 (139013700): (RefSeq) 1-phosphatidylinositol 4,5-bisphosphate phosphodiesterase beta-1 isoform X1 [K05858; EC 3.1.4.11]
PLCB2 (139017029): (RefSeq) 1-phosphatidylinositol 4,5-bisphosphate phosphodiesterase beta-2 isoform X1 [K05858; EC 3.1.4.11]
PLCB3 (139018698): (RefSeq) 1-phosphatidylinositol 4,5-bisphosphate phosphodiesterase beta-3 isoform X1 [K05858; EC 3.1.4.11]
EZR (139012057): ezrin [K08007]
ADCY1 (139016597): adenylate cyclase 1 [K08041; EC 4.6.1.1]
ADCY2 (139008573): adenylate cyclase 2 [K08042; EC 4.6.1.1]
ADCY3 (139019732): adenylate cyclase 3 [K08043; EC 4.6.1.1]
ADCY4 (139018554): adenylate cyclase 4 [K08044; EC 4.6.1.1]
ADCY5 (139003913): adenylate cyclase 5 [K08045; EC 4.6.1.1]
ADCY6 (139007180): adenylate cyclase 6 [K08046; EC 4.6.1.1]
ADCY7 (138997007): adenylate cyclase 7 [K08047; EC 4.6.1.1]
ADCY8 (138993237): adenylate cyclase 8 [K08048; EC 4.6.1.1]
ADCY9 (139009105): adenylate cyclase 9 [K08049; EC 4.6.1.1]
GAST (138994453): gastrin [K13768]
SLC4A2 (139016072): solute carrier family 4 (anion exchanger), member 2 [K13855]
SLC9A4 (139020133): solute carrier family 9 (sodium/hydrogen exchanger), member 4 [K13961]
SLC26A7 (138993177): solute carrier family 26 (anion exchange transporter), member 7 [K13962]
CA2 (138992895): carbonic anhydrase 2 [K18245; EC 4.2.1.1]
PRKCB (139009377): classical protein kinase C beta type [K19662; EC 2.7.11.13]
PRKCG (138999683): classical protein kinase C gamma type [K19663; EC 2.7.11.13]
